Organism: Davidia involucrata
Source: MapMan bin assignment (PLAZA 5.0)

Genes assigned to this bin (1):
- Dinv13365

MapMan bin: Coenzyme metabolism > phylloquinone biosynthesis > salvage phytyl-diphosphate biosynthesis > phytyl-phosphate kinase (VTE6)
Identifier: 7.14.1.1
Parent bin: Coenzyme metabolism > phylloquinone biosynthesis > salvage phytyl-diphosphate biosynthesis
